Coenzyme F420 biosynthesis in Mycolicibacterium madagascariense

Class: Cofactor biosynthesis. Proteins placed by automatic annotation (unreviewed entries).

Member: phosphoenolpyruvate guanylyltransferase (EC 2.7.7.105). Genes: cofC (MMAD_21070, A0A7I7XF53)
  phosphoenolpyruvate + GTP + H(+) = enolpyruvoyl-2-diphospho-5'-guanosine + diphosphate [RHEA:30519]
